UMP biosynthesis via salvage pathway in Pseudaestuariivita atlantica

Class: Pyrimidine metabolism. Proteins placed by automatic annotation (unreviewed entries).

Sub-pathway: UMP from uracil
Step 1 of 1: uracil phosphoribosyltransferase (EC 2.4.2.9). Genes: upp (ATO11_00560, A0A0L1JTT7)
  UMP + diphosphate = 5-phospho-alpha-D-ribose 1-diphosphate + uracil [RHEA:13017]
